# Folate transport and metabolism - Xanthomonas hydrangeae
KEGG pathway xhd04981
Organism: Xanthomonas hydrangeae (Prokaryotes > Bacteria > other Gammaproteobacteria > Xanthomonas)
The steps and any description are KEGG's general ones. This genome's genes are matched to them by orthology.
Class: Organismal Systems > Digestive system

[Genes]
* LMG31886_09690: 5-formyltetrahydrofolate cyclo-ligase [K01934; EC 6.3.3.2]
* dhfrIII (LMG31886_34870): Dihydrofolate reductase type 3 [K00287; EC 1.5.1.3]
* glyA (LMG31886_36030): Serine hydroxymethyltransferase [K00600; EC 2.1.2.1]
* thyA (LMG31886_34880): Thymidylate synthase [K00560; EC 2.1.1.45]
* mmuM (LMG31886_29240): Homocysteine S-methyltransferase [K00547; EC 2.1.1.10]
* metH_1 (LMG31886_27670): Methionine synthase [K00548; EC 2.1.1.13]
* metH_2 (LMG31886_27680): Methionine synthase [K00548; EC 2.1.1.13]
